Fatty acids biosynthesis in Candidatus Thiodiazotropha CDECU1

Genome GCF_963455295.1 (Gammaproteobacteria); 15 of 15 orthologous groups present.

- AccA, Acetyl-CoA carboxylase alpha subunit (COG0825; EC 6.4.1.2): R2K28_RS15340 (WP_116446680.1, 319 aa)
  hydrogencarbonate + acetyl-CoA + ATP = malonyl-CoA + ADP + phosphate + H(+)
- AccB, Biotin carboxyl carrier protein (COG0511): R2K28_RS11700 (WP_316364505.1, 602 aa), R2K28_RS18755 (WP_316366885.1, 157 aa)
- AccC, Biotin carboxylase (COG0439; EC 6.3.4.14): R2K28_RS18760 (WP_316366887.1, 446 aa)
  N(6)-biotinyl-L-lysyl-[protein] + hydrogencarbonate + ATP = N(6)-carboxybiotinyl-L-lysyl-[protein] + ADP + phosphate + H(+)
- AccD, Acetyl-CoA carboxylase beta subunit (COG0777; EC 6.4.1.2): R2K28_RS12040 (WP_316364606.1, 286 aa)
  hydrogencarbonate + acetyl-CoA + ATP = malonyl-CoA + ADP + phosphate + H(+)
- FabD, Malonyl CoA-acyl carrier protein transacylase (COG0331; EC 2.3.1.39): R2K28_RS11670 (WP_316364499.1, 313 aa)
  holo-[ACP] + malonyl-CoA = malonyl-[ACP] + CoA
- FabH, 3-oxoacyl-[acyl-carrier-protein] synthase III (COG0332; EC 2.3.1.41;EC 2.3.1.180): R2K28_RS11675 (WP_316364500.1, 322 aa), R2K28_RS19740 (WP_316367172.1, 373 aa)
  a fatty acyl-[ACP] + malonyl-[ACP] + H(+) = a 3-oxoacyl-[ACP] + holo-[ACP] + CO2; malonyl-[ACP] + acetyl-CoA + H(+) = 3-oxobutanoyl-[ACP] + CO2 + CoA
- FabG, 3-oxoacyl-[acyl-carrier-protein] reductase (COG1028; EC 1.1.1.100): R2K28_RS05550 (WP_316368372.1, 251 aa), R2K28_RS06330 (WP_316368519.1, 249 aa), R2K28_RS07750 (WP_316368932.1, 271 aa), R2K28_RS11665 (WP_116445100.1, 247 aa), R2K28_RS13105 (WP_316364975.1, 253 aa), R2K28_RS13695 (WP_316365179.1, 237 aa), R2K28_RS16730 (WP_316366237.1, 655 aa), R2K28_RS17485 (WP_316366476.1, 240 aa), R2K28_RS18155 (WP_316366686.1, 251 aa)
  a (3R)-hydroxyacyl-[ACP] + NADP(+) = a 3-oxoacyl-[ACP] + NADPH + H(+)
- FabA, 3-hydroxymyristoyl/3-hydroxydecanoyl-[acyl carrier protein] dehydratase (COG0764; EC 4.2.1.59): R2K28_RS15370 (WP_316365742.1, 149 aa), R2K28_RS16720 (WP_116445807.1, 171 aa)
  a (3R)-hydroxyacyl-[ACP] = a (2E)-enoyl-[ACP] + H2O
- FabI, Enoyl-[acyl-carrier-protein] reductase (COG0623; EC 1.3.1.9): R2K28_RS03465 (WP_316368007.1, 258 aa)
  a 2,3-saturated acyl-[ACP] + NAD(+) = a (2E)-enoyl-[ACP] + NADH + H(+)
- FabB, 3-oxoacyl-[acyl-carrier-protein] synthase (COG0304; EC 2.3.1.41): R2K28_RS11655 (WP_316364498.1, 413 aa)
  a fatty acyl-[ACP] + malonyl-[ACP] + H(+) = a 3-oxoacyl-[ACP] + holo-[ACP] + CO2
- PaaJ, Acetyl-CoA acetyltransferase (COG0183; EC 2.3.1.9): R2K28_RS06345 (WP_316368521.1, 394 aa), R2K28_RS13910 (WP_316365244.1, 394 aa)
  2 acetyl-CoA = acetoacetyl-CoA + CoA
- FadB, 3-hydroxyacyl-CoA dehydrogenase (COG1250; EC 1.1.1.35): R2K28_RS13905 (WP_316365242.1, 805 aa)
  a (3S)-3-hydroxyacyl-CoA + NAD(+) = a 3-oxoacyl-CoA + NADH + H(+)
- CaiD, Enoyl-CoA hydratase/carnithine racemase (COG1024; EC 4.2.1.17;EC 4.2.1.149): R2K28_RS06100 (WP_316368474.1, 572 aa), R2K28_RS08940 (WP_316369286.1, 302 aa), R2K28_RS13905 (WP_316365242.1, 805 aa), R2K28_RS14905 (WP_316365591.1, 264 aa)
  (1) a 4-saturated-(3S)-3-hydroxyacyl-CoA = a (3E)-enoyl-CoA + H2O. (2) a (3S)-3-hydroxyacyl-CoA = a (2E)-enoyl-CoA + H2O; (R)-carnitinyl-CoA = crotonobetainyl-CoA + H2O
- CaiA, Acyl-CoA dehydrogenase (COG1960; EC 1.3.99.-): R2K28_RS09835 (WP_316369578.1, 382 aa), R2K28_RS11600 (WP_316364487.1, 827 aa), R2K28_RS13900 (WP_316365239.1, 822 aa)
- AcpP, Acyl carrier protein (COG0236): R2K28_RS06785 (WP_316368649.1, 81 aa), R2K28_RS11660 (WP_069126856.1, 77 aa), R2K28_RS14625 (WP_316365490.1, 947 aa)
